Transport, periplasmatic in Methyloversatilis universalis EHg5
Subsystem of AGORA2 Methyloversatilis universalis EHg5, a genome-scale metabolic model of Methyloversatilis universalis EHg5, version 2.01. It holds 208 reactions.
Reactions are grouped by the subsystem they have in other AGORA2 strains.

- Acetaldehyde [extracellular] ⇌ Acetaldehyde [periplasm]. acetaldehyde diffusion extracellular to periplasm, no gene assigned.
- Acetaldehyde [periplasm] ⇌ Acetaldehyde [cytoplasm]. Acetaldehyde Reversible Transport, periplasmatic, no gene assigned.
- N-acetyl-D-glucosamine [extracellular] ⇌ N-acetyl-D-glucosamine [periplasm]. N-acetyl-D-glucosamine diffusion extracellular to periplasm, no gene assigned.
- N-acetyl-D-glucosamine [periplasm] + Phosphoenolpyruvate [cytoplasm] → N-acetyl-D-glucosamine 6-phosphate(2-) [cytoplasm] + Pyruvate [cytoplasm]. N-Acetyl-D-glucosamine transport via PEP:Pyr PTS, periplasmatic, no gene assigned.
- Acetate [extracellular] ⇌ Acetate [periplasm]. acetate diffusion extracellular to periplasm, no gene assigned.
- Acetate [periplasm] ⇌ Acetate [cytoplasm]. acetate transporter, periplasmatic, no gene assigned.
- Adenosylcobalamin [extracellular] ⇌ Adenosylcobalamin [periplasm]. Adenosylcobalamin diffusion extracellular to periplasm, no gene assigned.
- Adenosylcobalamin [periplasm] + ATP [cytoplasm] + H2O [cytoplasm] → Adenosylcobalamin [cytoplasm] + ADP [cytoplasm] + H+ [cytoplasm] + phosphate [cytoplasm]. Adenosylcobalamin transport via ABC system, periplasmatic, no gene assigned.
- L-alanyl-L-aspartate [extracellular] ⇌ L-alanyl-L-aspartate [periplasm]. L-alanyl-L-aspartate diffusion extracellular to periplasm, no gene assigned.
- L-alanyl-L-aspartate [periplasm] + ATP [cytoplasm] + H2O [cytoplasm] → ADP [cytoplasm] + L-alanyl-L-aspartate [cytoplasm] + H+ [cytoplasm] + phosphate [cytoplasm]. L-alanyl-L-aspartate transport via ABC system, periplasmatic, no gene assigned.
- L-alanyl-L-glutamine [extracellular] ⇌ L-alanyl-L-glutamine [periplasm]. L-alanyl-L-glutamine diffusion extracellular to periplasm, no gene assigned.
- L-alanyl-L-glutamine [periplasm] + ATP [cytoplasm] + H2O [cytoplasm] → ADP [cytoplasm] + L-alanyl-L-glutamine [cytoplasm] + H+ [cytoplasm] + phosphate [cytoplasm]. L-alanyl-L-glutamine transport via ABC system, periplasmatic, no gene assigned.
- L-alanyl-L-glutamate [extracellular] ⇌ L-alanyl-L-glutamate [periplasm]. L-alanyl-L-glutamate diffusion extracellular to periplasm, no gene assigned.
- L-alanyl-L-glutamate [periplasm] + ATP [cytoplasm] + H2O [cytoplasm] → ADP [cytoplasm] + L-alanyl-L-glutamate [cytoplasm] + H+ [cytoplasm] + phosphate [cytoplasm]. L-alanyl-L-glutamate transport via ABC system, periplasmatic, no gene assigned.
- L-alanylglycine [extracellular] ⇌ L-alanylglycine [periplasm]. L-alanylglycine diffusion extracellular to periplasm, no gene assigned.
- L-alanylglycine [periplasm] + ATP [cytoplasm] + H2O [cytoplasm] → ADP [cytoplasm] + L-alanylglycine [cytoplasm] + H+ [cytoplasm] + phosphate [cytoplasm]. L-alanylglycine transport via ABC system, periplasmatic, no gene assigned.
- L-alanyl-L-histidine [extracellular] ⇌ L-alanyl-L-histidine [periplasm]. L-alanyl-L-histidine diffusion extracellular to periplasm, no gene assigned.
- L-alanyl-L-histidine [periplasm] + ATP [cytoplasm] + H2O [cytoplasm] → ADP [cytoplasm] + L-alanyl-L-histidine [cytoplasm] + H+ [cytoplasm] + phosphate [cytoplasm]. L-alanyl-L-histidine transport via ABC system, periplasmatic, no gene assigned.
- L-alanyl-L-leucine [extracellular] ⇌ L-alanyl-L-leucine [periplasm]. L-alanyl-L-leucine diffusion extracellular to periplasm, no gene assigned.
- L-alanyl-L-leucine [periplasm] + ATP [cytoplasm] + H2O [cytoplasm] → ADP [cytoplasm] + L-alanyl-L-leucine [cytoplasm] + H+ [cytoplasm] + phosphate [cytoplasm]. L-alanyl-L-leucine transport via ABC system, periplasmatic, no gene assigned.
- L-alanyl-L-threonine [extracellular] ⇌ L-alanyl-L-threonine [periplasm]. L-alanyl-L-threonine diffusion extracellular to periplasm, no gene assigned.
- L-alanyl-L-threonine [periplasm] + ATP [cytoplasm] + H2O [cytoplasm] → ADP [cytoplasm] + L-alanyl-L-threonine [cytoplasm] + H+ [cytoplasm] + phosphate [cytoplasm]. L-alanyl-L-threonine transport via ABC system, periplasmatic, no gene assigned.
- Arbutin [extracellular] ⇌ Arbutin [periplasm]. Arbutin diffusion extracellular to periplasm, no gene assigned.
- Arbutin [periplasm] + Phosphoenolpyruvate [cytoplasm] → Arbutin 6-phosphate [cytoplasm] + Pyruvate [cytoplasm]. arbutin transport via PEP:Pyr PTS, periplasmatic, no gene assigned.
- butanesulfonate [extracellular] ⇌ butanesulfonate [periplasm]. butanesulfonate diffusion extracellular to periplasm, no gene assigned.
- ATP [cytoplasm] + butanesulfonate [periplasm] + H2O [cytoplasm] → ADP [cytoplasm] + butanesulfonate [cytoplasm] + H+ [cytoplasm] + phosphate [cytoplasm]. butanesulfonate transport via ABC system, periplasmatic, no gene assigned.
- Benzamide [periplasm] + H+ [periplasm] ⇌ Benzamide [cytoplasm] + H+ [cytoplasm]. Benzamide transport via proton symport, periplasm, no gene assigned.
- benzoate [cytoplasm] → benzoate [periplasm]. beta-glucuronidase reaction product export Benzoate, periplasmatic, no gene assigned.
- benzoate [extracellular] ⇌ benzoate [periplasm]. benzoate diffusion extracellular to periplasm, no gene assigned.
- chenodeoxycholate [extracellular] ⇌ chenodeoxycholate [periplasm]. chenodeoxycholate diffusion extracellular to periplasm, no gene assigned.
- calcium(2+) [extracellular] ⇌ calcium(2+) [periplasm]. calcium(2+) diffusion extracellular to periplasm (EC 3.6.3.8), no gene assigned.
- calcium(2+) [periplasm] + H+ [cytoplasm] → calcium(2+) [cytoplasm] + H+ [periplasm]. Calcium transport via proton antiport, irreversible, periplasmatic, no gene assigned.
- Cob(I)alamin [extracellular] ⇌ Cob(I)alamin [periplasm]. Cob(I)alamin diffusion extracellular to periplasm, no gene assigned.
- ATP [cytoplasm] + Cob(I)alamin [periplasm] + H2O [cytoplasm] → ADP [cytoplasm] + Cob(I)alamin [cytoplasm] + H+ [cytoplasm] + phosphate [cytoplasm]. Cob(1)alamin transport via ABC system, periplasmatic (EC 3.6.3.33), no gene assigned.
- Cob(II)alamin [extracellular] ⇌ Cob(II)alamin [periplasm]. Cob(II)alamin diffusion extracellular to periplasm, no gene assigned.
- ATP [cytoplasm] + Cob(II)alamin [periplasm] + H2O [cytoplasm] → ADP [cytoplasm] + Cob(II)alamin [cytoplasm] + H+ [cytoplasm] + phosphate [cytoplasm]. Cob(II)alamin transport via ABC system, periplasmatic, no gene assigned.
- ATP [cytoplasm] + Cadmium [cytoplasm] + H2O [cytoplasm] → ADP [cytoplasm] + Cadmium [periplasm] + H+ [cytoplasm] + phosphate [cytoplasm]. cadmium transport out via ABC system, periplasmatic, no gene assigned.
- Cadmium [cytoplasm] + H+ [periplasm] + potassium [periplasm] ⇌ Cadmium [periplasm] + H+ [cytoplasm] + potassium [cytoplasm]. cadmium transport out via antiport, reversible, periplasmatic, no gene assigned.
- Cadmium [extracellular] ⇌ Cadmium [periplasm]. Cadmium diffusion extracellular to periplasm, no gene assigned.
- potassium [periplasm] ⇌ potassium [cytoplasm]. potassium transport via uniport reversible (facilitated diffusion), periplasmatic, no gene assigned.
- H+ [periplasm] + potassium [cytoplasm] → H+ [cytoplasm] + potassium [periplasm]. potassium proton antiporter irreversible, periplasmatic, no gene assigned.
- potassium [extracellular] ⇌ potassium [periplasm]. potassium diffusion extracellular to periplasm, no gene assigned.
- H+ [periplasm] + potassium [periplasm] + Zinc [cytoplasm] ⇌ H+ [cytoplasm] + potassium [cytoplasm] + Zinc [periplasm]. ZN2t4, periplasmatic, no gene assigned.
- Zinc [extracellular] ⇌ Zinc [periplasm]. Zinc diffusion extracellular to periplasm, no gene assigned.
- L-cysteinylglycine [extracellular] ⇌ L-cysteinylglycine [periplasm]. L-cysteinylglycine diffusion extracellular to periplasm, no gene assigned.
- ATP [cytoplasm] + L-cysteinylglycine [periplasm] + H2O [cytoplasm] → ADP [cytoplasm] + L-cysteinylglycine [cytoplasm] + H+ [cytoplasm] + phosphate [cytoplasm]. L-cysteinylglycine transport via ABC system, periplasmatic, no gene assigned.
- Cholate [extracellular] ⇌ Cholate [periplasm]. Cholate diffusion extracellular to periplasm, no gene assigned.
- Chloride [extracellular] ⇌ Chloride [periplasm]. Chloride diffusion extracellular to periplasm, no gene assigned.
- Chloride [periplasm] ⇌ Chloride [cytoplasm]. Major Facilitator(MFS) TCDB:2.A.1.14.6, periplasmatic, no gene assigned.
- CO2 [extracellular] ⇌ CO2 [periplasm]. carbon dioxide diffusion extracellular to periplasm, no gene assigned.
- CO2 [periplasm] ⇌ CO2 [cytoplasm]. CO2 Transporter via Diffusion, periplasmatic, no gene assigned.
- Co2+ [extracellular] ⇌ Co2+ [periplasm]. Co2+ diffusion extracellular to periplasm, no gene assigned.
- Co2+ [cytoplasm] ⇌ Co2+ [periplasm]. cobalt transport in/out via permease (no H+), periplasmatic, no gene assigned.
- Cu2+ [extracellular] ⇌ Cu2+ [periplasm]. Cu2+ diffusion extracellular to periplasm, no gene assigned.
- ATP [cytoplasm] + Cu2+ [periplasm] + H2O [cytoplasm] → ADP [cytoplasm] + Cu2+ [cytoplasm] + H+ [cytoplasm] + phosphate [cytoplasm]. Copper transport via ABC system, periplasmatic, no gene assigned.
- ATP [cytoplasm] + Cu2+ [cytoplasm] + H2O [cytoplasm] → ADP [cytoplasm] + Cu2+ [periplasm] + H+ [cytoplasm] + phosphate [cytoplasm]. Copper export via ATPase, periplasmatic, no gene assigned.
- deoxycholic acid [extracellular] ⇌ deoxycholic acid [periplasm]. deoxycholic acid diffusion extracellular to periplasm, no gene assigned.
- laurate [extracellular] ⇌ laurate [periplasm]. laurate diffusion extracellular to periplasm, no gene assigned.
- laurate [periplasm] ⇌ laurate [cytoplasm]. Fatty acid (dodecanoate) transport via facilitated irreversible diffusion, periplasmatic, no gene assigned.
- glycochenodeoxycholate [extracellular] ⇌ glycochenodeoxycholate [periplasm]. glycochenodeoxycholate diffusion extracellular to periplasm, no gene assigned.
- Ethanolamine [extracellular] ⇌ Ethanolamine [periplasm]. etha[c] diffusion extracellular to periplasm, no gene assigned.
- Ethanolamine [periplasm] + H+ [periplasm] → Ethanolamine [cytoplasm] + H+ [cytoplasm]. Ethanolamine transport in via proton symport, periplasmatic, no gene assigned.
- ethanesulfonate [extracellular] ⇌ ethanesulfonate [periplasm]. ethanesulfonate diffusion extracellular to periplasm, no gene assigned.
- ATP [cytoplasm] + ethanesulfonate [periplasm] + H2O [cytoplasm] → ADP [cytoplasm] + ethanesulfonate [cytoplasm] + H+ [cytoplasm] + phosphate [cytoplasm]. ethanesulfonate transport via ABC system, periplasmatic, no gene assigned.
- Ethanol [extracellular] ⇌ Ethanol [periplasm]. ethanol diffusion extracellular to periplasm, no gene assigned.
- Ethanol [periplasm] + H+ [periplasm] ⇌ Ethanol [cytoplasm] + H+ [cytoplasm]. ethanol reversible transport via proton symport, periplasmatic, no gene assigned.
- Fe2+ [extracellular] ⇌ Fe2+ [periplasm]. Fe2+ diffusion extracellular to periplasm, no gene assigned.
- ATP [cytoplasm] + Fe2+ [periplasm] + H2O [cytoplasm] → ADP [cytoplasm] + Fe2+ [cytoplasm] + H+ [cytoplasm] + phosphate [cytoplasm]. iron (II) transport via ABC system, periplasmatic, no gene assigned.
- Fe3+ [extracellular] ⇌ Fe3+ [periplasm]. Fe3+ diffusion extracellular to periplasm, no gene assigned.
- ATP [cytoplasm] + Fe3+ [periplasm] + H2O [cytoplasm] → ADP [cytoplasm] + Fe3+ [cytoplasm] + H+ [cytoplasm] + phosphate [cytoplasm]. iron (III) transport via ABC system, periplasmatic (EC 3.6.3.30), no gene assigned.
- Formate [extracellular] ⇌ Formate [periplasm]. Formate diffusion extracellular to periplasm, no gene assigned.
- Formate [periplasm] + H+ [periplasm] ⇌ Formate [cytoplasm] + H+ [cytoplasm]. formate transport in via proton symport, periplasmatic, no gene assigned.
- D-Fructose [extracellular] ⇌ D-Fructose [periplasm]. D-Fructose diffusion extracellular to periplasm, no gene assigned.
- D-Fructose [periplasm] + Phosphoenolpyruvate [cytoplasm] → D-Fructose 1-phosphate [cytoplasm] + Pyruvate [cytoplasm]. D-fructose transport via PEP:Pyr PTS, periplasmatic, no gene assigned.
- Fumarate [extracellular] ⇌ Fumarate [periplasm]. Fumarate diffusion extracellular to periplasm, no gene assigned.
- Fumarate [periplasm] + H+ [periplasm] ⇌ Fumarate [cytoplasm] + H+ [cytoplasm]. fumarate reversible transport via symport, periplasmatic, no gene assigned.
- galactitol [extracellular] ⇌ galactitol [periplasm]. galactitol diffusion extracellular to periplasm, no gene assigned.
- galactitol [periplasm] + Phosphoenolpyruvate [cytoplasm] → Galactitol 1-phosphate [cytoplasm] + Pyruvate [cytoplasm]. Galactitol transport via PEP:Pyr PTS, periplasmatic, no gene assigned.
- D-Glucosamine [extracellular] ⇌ D-Glucosamine [periplasm]. D-Glucosamine diffusion extracellular to periplasm, no gene assigned.
- D-Glucosamine [periplasm] + Phosphoenolpyruvate [cytoplasm] → D-Glucosamine 6-phosphate [cytoplasm] + Pyruvate [cytoplasm]. D-glucosamine transport via PEP:Pyr PTS, periplasmatic, no gene assigned.
- glycocholate [extracellular] ⇌ glycocholate [periplasm]. Glycocholate diffusion extracellular to periplasm, no gene assigned.
- D-gluconate [extracellular] ⇌ D-gluconate [periplasm]. D-gluconate diffusion extracellular to periplasm, no gene assigned.
- D-glucose [extracellular] ⇌ D-glucose [periplasm]. D-glucose diffusion extracellular to periplasm, no gene assigned.
- D-glucose [periplasm] + Phosphoenolpyruvate [cytoplasm] → D-Glucose 6-phosphate [cytoplasm] + Pyruvate [cytoplasm]. D-glucose transport via PEP:Pyr PTS, periplasmatic, no gene assigned.
- L-glutamate [extracellular] ⇌ L-glutamate [periplasm]. L-glutamate diffusion extracellular to periplasm, no gene assigned.
- L-glutamate [periplasm] + H+ [periplasm] ⇌ L-glutamate [cytoplasm] + H+ [cytoplasm]. L-glutamate transport via proton symport, reversible, periplasmatic, no gene assigned.
- L-glutamate [periplasm] + Sodium [periplasm] → L-glutamate [cytoplasm] + Sodium [cytoplasm]. Major Facilitator (Mfs) Tcdb:2.A.18.6.3, periplasmatic, no gene assigned.
- Glycyl-L-asparagine [extracellular] ⇌ Glycyl-L-asparagine [periplasm]. Glycyl-L-asparagine diffusion extracellular to periplasm, no gene assigned.
- ATP [cytoplasm] + Glycyl-L-asparagine [periplasm] + H2O [cytoplasm] → ADP [cytoplasm] + Glycyl-L-asparagine [cytoplasm] + H+ [cytoplasm] + phosphate [cytoplasm]. Glycyl-L-asparagine transport via ABC system, periplasmatic, no gene assigned.
- Glycyl-L-aspartate [extracellular] ⇌ Glycyl-L-aspartate [periplasm]. Glycyl-L-aspartate diffusion extracellular to periplasm, no gene assigned.
- ATP [cytoplasm] + Glycyl-L-aspartate [periplasm] + H2O [cytoplasm] → ADP [cytoplasm] + Glycyl-L-aspartate [cytoplasm] + H+ [cytoplasm] + phosphate [cytoplasm]. Glycyl-L-aspartate transport via ABC system, periplasmatic, no gene assigned.
- Glycerol 3-phosphate [extracellular] ⇌ Glycerol 3-phosphate [periplasm]. Glycerol 3-phosphate diffusion extracellular to periplasm, no gene assigned.
- ATP [cytoplasm] + Glycerol 3-phosphate [periplasm] + H2O [cytoplasm] → ADP [cytoplasm] + Glycerol 3-phosphate [cytoplasm] + H+ [cytoplasm] + phosphate [cytoplasm]. sn-Glycerol 3-phosphate transport via ABC system, periplasmatic (EC 3.6.3.20), no gene assigned.
- Gly-Cys [extracellular] ⇌ Gly-Cys [periplasm]. Gly-Cys diffusion extracellular to periplasm, no gene assigned.
- ATP [cytoplasm] + Gly-Cys [periplasm] + H2O [cytoplasm] → ADP [cytoplasm] + Gly-Cys [cytoplasm] + H+ [cytoplasm] + phosphate [cytoplasm]. Gly-Cys ABC transporter, periplasmatic, no gene assigned.
- Glycyl-L-glutamine [extracellular] ⇌ Glycyl-L-glutamine [periplasm]. Glycyl-L-glutamine diffusion extracellular to periplasm, no gene assigned.
- ATP [cytoplasm] + Glycyl-L-glutamine [periplasm] + H2O [cytoplasm] → ADP [cytoplasm] + Glycyl-L-glutamine [cytoplasm] + H+ [cytoplasm] + phosphate [cytoplasm]. Glycyl-L-glutamine transport via ABC system, periplasmatic, no gene assigned.
- Glycyl-L-glutamate [extracellular] ⇌ Glycyl-L-glutamate [periplasm]. Glycyl-L-glutamate diffusion extracellular to periplasm, no gene assigned.
- ATP [cytoplasm] + Glycyl-L-glutamate [periplasm] + H2O [cytoplasm] → ADP [cytoplasm] + Glycyl-L-glutamate [cytoplasm] + H+ [cytoplasm] + phosphate [cytoplasm]. Glycyl-L-glutamate transport via ABC system, periplasmatic, no gene assigned.
- Glycylleucine [extracellular] ⇌ Glycylleucine [periplasm]. Glycylleucine diffusion extracellular to periplasm, no gene assigned.
- Glycylleucine [periplasm] + H+ [periplasm] → Glycylleucine [cytoplasm] + H+ [cytoplasm]. Transport of Glycylleucine by the Apical Pept1 Amino Acid Transporters, periplasmatic, no gene assigned.
- Glycyl-L-methionine [extracellular] ⇌ Glycyl-L-methionine [periplasm]. Glycyl-L-methionine diffusion extracellular to periplasm, no gene assigned.
- ATP [cytoplasm] + Glycyl-L-methionine [periplasm] + H2O [cytoplasm] → ADP [cytoplasm] + Glycyl-L-methionine [cytoplasm] + H+ [cytoplasm] + phosphate [cytoplasm]. Glycyl-L-methionine transport via ABC system, periplasmatic, no gene assigned.
- Glycylphenylalanine [extracellular] ⇌ Glycylphenylalanine [periplasm]. Glycylphenylalanine diffusion extracellular to periplasm, no gene assigned.
- ATP [cytoplasm] + Glycylphenylalanine [periplasm] + H2O [cytoplasm] → ADP [cytoplasm] + Glycylphenylalanine [cytoplasm] + H+ [cytoplasm] + phosphate [cytoplasm]. Glycyl-L-phenylalanine transport via ABC system, periplasmatic, no gene assigned.
- Glycylproline [extracellular] ⇌ Glycylproline [periplasm]. Glycylproline diffusion extracellular to periplasm, no gene assigned.
- ATP [cytoplasm] + Glycylproline [periplasm] + H2O [cytoplasm] → ADP [cytoplasm] + Glycylproline [cytoplasm] + H+ [cytoplasm] + phosphate [cytoplasm]. Glycyl-L-proline transport via ABC system, periplasmatic, no gene assigned.
- Glycyl-L-tyrosine [extracellular] ⇌ Glycyl-L-tyrosine [periplasm]. Glycyl-L-tyrosine diffusion extracellular to periplasm, no gene assigned.
- ATP [cytoplasm] + Glycyl-L-tyrosine [periplasm] + H2O [cytoplasm] → ADP [cytoplasm] + Glycyl-L-tyrosine [cytoplasm] + H+ [cytoplasm] + phosphate [cytoplasm]. Glycyl-L-tyrosine transport via ABC system, periplasmatic, no gene assigned.
- Glycine [extracellular] ⇌ Glycine [periplasm]. Glycine diffusion extracellular to periplasm, no gene assigned.
- H2O [extracellular] ⇌ H2O [periplasm]. Water diffusion extracellular to periplasm, no gene assigned.
- H2O [periplasm] ⇌ H2O [cytoplasm]. H2O Transport via Diffusion, periplasmatic, no gene assigned.
- Hexadecanoate (n-C16:0) [extracellular] ⇌ Hexadecanoate (n-C16:0) [periplasm]. Hexadecanoate (n-C16:0) diffusion extracellular to periplasm, no gene assigned.
- H+ [periplasm] + Hexadecanoate (n-C16:0) [periplasm] → H+ [cytoplasm] + Hexadecanoate (n-C16:0) [cytoplasm]. Hexadecanoate transport via proton symport, periplasmatic, no gene assigned.
- hexanesulfonate [extracellular] ⇌ hexanesulfonate [periplasm]. hexanesulfonate diffusion extracellular to periplasm, no gene assigned.
- ATP [cytoplasm] + H2O [cytoplasm] + hexanesulfonate [periplasm] → ADP [cytoplasm] + H+ [cytoplasm] + hexanesulfonate [cytoplasm] + phosphate [cytoplasm]. hexanesulfonate transport via ABC system, periplasmatic, no gene assigned.
- ATP [cytoplasm] + H2O [cytoplasm] + Hg2+ [cytoplasm] → ADP [cytoplasm] + H+ [cytoplasm] + Hg2+ [periplasm] + phosphate [cytoplasm]. Mercury (Hg+2) ABC transporter, periplasmatic, no gene assigned.
- Hg2+ [extracellular] ⇌ Hg2+ [periplasm]. Hg2+ diffusion extracellular to periplasm, no gene assigned.
- H+ [extracellular] ⇌ H+ [periplasm]. proton diffusion extracellular to periplasm, no gene assigned.
- L-isoleucine [extracellular] ⇌ L-isoleucine [periplasm]. L-isoleucine diffusion extracellular to periplasm, no gene assigned.
- ATP [cytoplasm] + H2O [cytoplasm] + L-isoleucine [periplasm] → ADP [cytoplasm] + H+ [cytoplasm] + L-isoleucine [cytoplasm] + phosphate [cytoplasm]. L-isoleucine transport via ABC system, periplasmatic, no gene assigned.
- Isethionic acid [extracellular] ⇌ Isethionic acid [periplasm]. Isethionic acid diffusion extracellular to periplasm, no gene assigned.
- ATP [cytoplasm] + H2O [cytoplasm] + Isethionic acid [periplasm] → ADP [cytoplasm] + H+ [cytoplasm] + Isethionic acid [cytoplasm] + phosphate [cytoplasm]. isethionate transport via ABC system, periplasmatic, no gene assigned.
- L-cysteate(1-) [extracellular] ⇌ L-cysteate(1-) [periplasm]. L-cysteate(1-) diffusion extracellular to periplasm, no gene assigned.
- L-cysteate(1-) [periplasm] + ATP [cytoplasm] + H2O [cytoplasm] → L-cysteate(1-) [cytoplasm] + ADP [cytoplasm] + H+ [cytoplasm] + phosphate [cytoplasm]. L-cysteate transport via ABC system, periplasmatic, no gene assigned.
- L-leucine [extracellular] ⇌ L-leucine [periplasm]. L-leucine diffusion extracellular to periplasm, no gene assigned.
- ATP [cytoplasm] + H2O [cytoplasm] + L-leucine [periplasm] → ADP [cytoplasm] + H+ [cytoplasm] + L-leucine [cytoplasm] + phosphate [cytoplasm]. L-leucine transport via ABC system, periplasmatic, no gene assigned.
- Glycodeoxycholic Acid [extracellular] ⇌ Glycodeoxycholic Acid [periplasm]. Glycodeoxycholic Acid diffusion extracellular to periplasm, no gene assigned.
- Maltose [extracellular] ⇌ Maltose [periplasm]. Maltose diffusion extracellular to periplasm, no gene assigned.
- Maltose [periplasm] + Phosphoenolpyruvate [cytoplasm] → Maltose 6-phosphate [cytoplasm] + Pyruvate [cytoplasm]. maltose transport via PEP:Pyr PTS, periplasmatic, no gene assigned.
- D-Mannose [extracellular] ⇌ D-Mannose [periplasm]. D-Mannose diffusion extracellular to periplasm, no gene assigned.
- D-Mannose [periplasm] + Phosphoenolpyruvate [cytoplasm] → D-Mannose 6-phosphate [cytoplasm] + Pyruvate [cytoplasm]. D-mannose transport via PEP:Pyr PTS, periplasmatic, no gene assigned.
- methanol [extracellular] ⇌ methanol [periplasm]. methanol diffusion extracellular to periplasm, no gene assigned.
- methanol [periplasm] ⇌ methanol [cytoplasm]. Methanol Diffusion, periplasmatic, no gene assigned.
- L-methionyl-L-alanine [extracellular] ⇌ L-methionyl-L-alanine [periplasm]. L-methionyl-L-alanine diffusion extracellular to periplasm, no gene assigned.
- ATP [cytoplasm] + H2O [cytoplasm] + L-methionyl-L-alanine [periplasm] → ADP [cytoplasm] + H+ [cytoplasm] + L-methionyl-L-alanine [cytoplasm] + phosphate [cytoplasm]. L-methionyl-L-alanine transport via ABC system, periplasmatic, no gene assigned.
- L-methionine [extracellular] ⇌ L-methionine [periplasm]. L-methionine diffusion extracellular to periplasm, no gene assigned.
- ATP [cytoplasm] + H2O [cytoplasm] + L-methionine [periplasm] → ADP [cytoplasm] + H+ [cytoplasm] + L-methionine [cytoplasm] + phosphate [cytoplasm]. L-methionine transport via ABC system, periplasmatic, no gene assigned.
- magnesium [extracellular] ⇌ magnesium [periplasm]. magnesium diffusion extracellular to periplasm, no gene assigned.
- ATP [cytoplasm] + H2O [cytoplasm] + magnesium [periplasm] → ADP [cytoplasm] + H+ [cytoplasm] + magnesium [cytoplasm] + phosphate [cytoplasm]. magnesium transport via ABC system, periplasmatic, no gene assigned.
- magnesium [cytoplasm] ⇌ magnesium [periplasm]. magnesium transport in/out via permease (no H+), periplasmatic, no gene assigned.
- Menaquinone 8 [cytoplasm] ⇌ Menaquinone 8 [periplasm]. Menaquinone Secretion/ Uptake (Menaquinone 8), periplasmatic, no gene assigned.
- Menaquinone 8 [extracellular] ⇌ Menaquinone 8 [periplasm]. Menaquinone 8 diffusion extracellular to periplasm, no gene assigned.
- Mn2+ [extracellular] ⇌ Mn2+ [periplasm]. Mn2+ diffusion extracellular to periplasm, no gene assigned.
- H+ [periplasm] + Mn2+ [periplasm] → H+ [cytoplasm] + Mn2+ [cytoplasm]. manganese transport in via proton symport, periplasmatic, no gene assigned.
- D-Mannitol [extracellular] ⇌ D-Mannitol [periplasm]. D-Mannitol diffusion extracellular to periplasm, no gene assigned.
- D-Mannitol [periplasm] + Phosphoenolpyruvate [cytoplasm] → D-Mannitol 1-phosphate [cytoplasm] + Pyruvate [cytoplasm]. mannitol transport via PEP:Pyr PTS, periplasmatic, no gene assigned.
- 3-(n-Morpholino)Propanesulfonic Acid [extracellular] ⇌ 3-(n-Morpholino)Propanesulfonic Acid [periplasm]. 3-(n-Morpholino)Propanesulfonic Acid diffusion extracellular to periplasm, no gene assigned.
- ATP [cytoplasm] + H2O [cytoplasm] + 3-(n-Morpholino)Propanesulfonic Acid [periplasm] → ADP [cytoplasm] + H+ [cytoplasm] + 3-(n-Morpholino)Propanesulfonic Acid [cytoplasm] + phosphate [cytoplasm]. MOPS transport via ABC system, periplasmatic, no gene assigned.
- methanesulfonate [extracellular] ⇌ methanesulfonate [periplasm]. methanesulfonate diffusion extracellular to periplasm, no gene assigned.
- ATP [cytoplasm] + H2O [cytoplasm] + methanesulfonate [periplasm] → ADP [cytoplasm] + H+ [cytoplasm] + methanesulfonate [cytoplasm] + phosphate [cytoplasm]. methanesulfonate transport via ABC system (periplasm), periplasmatic, no gene assigned.
- Nitrous oxide [extracellular] ⇌ Nitrous oxide [periplasm]. Nitrous oxide diffusion extracellular to periplasm, no gene assigned.
- Nitrogen [extracellular] ⇌ Nitrogen [periplasm]. Nitrogen diffusion extracellular to periplasm, no gene assigned.
- Sodium [extracellular] ⇌ Sodium [periplasm]. Sodium diffusion extracellular to periplasm, no gene assigned.
- H+ [periplasm] + Sodium [cytoplasm] ⇌ H+ [cytoplasm] + Sodium [periplasm]. Sodium Proton Antiporter (H:Na Is 1:1), periplasmatic, no gene assigned.
- Ammonium [periplasm] ⇌ Ammonium [cytoplasm]. Transport of Ammonium ion, periplasmatic, no gene assigned.
- Ammonium [extracellular] ⇌ Ammonium [periplasm]. Ammonium diffusion extracellular to periplasm, no gene assigned.
- Nitrite [extracellular] ⇌ Nitrite [periplasm]. Nitrite diffusion extracellular to periplasm, no gene assigned.
- Nitrate [extracellular] ⇌ Nitrate [periplasm]. Nitrate diffusion extracellular to periplasm, no gene assigned.
- ATP [cytoplasm] + H2O [cytoplasm] + Nitrate [periplasm] → ADP [cytoplasm] + H+ [cytoplasm] + Nitrate [cytoplasm] + phosphate [cytoplasm]. nitrate transport via ABC system, periplasmatic (EC 3.6.3.26), no gene assigned.
- H+ [periplasm] + Nitrate [periplasm] → H+ [cytoplasm] + Nitrate [cytoplasm]. nitrate transport in via proton symport, periplasmatic, no gene assigned.
- Nitrite [cytoplasm] + Nitrate [periplasm] → Nitrite [periplasm] + Nitrate [cytoplasm]. nitrate transport in via nitrite antiport, periplasmatic, no gene assigned.
- O2 [periplasm] → O2 [cytoplasm]. O2 transport in via diffusion, periplasmatic, no gene assigned.
- O2 [extracellular] ⇌ O2 [periplasm]. O2 diffusion extracellular to periplasm, no gene assigned.
- octadecanoate (n-C18:0) [extracellular] ⇌ octadecanoate (n-C18:0) [periplasm]. octadecanoate (n-C18:0) diffusion extracellular to periplasm, no gene assigned.
- H+ [periplasm] + octadecanoate (n-C18:0) [periplasm] → H+ [cytoplasm] + octadecanoate (n-C18:0) [cytoplasm]. Octadecanoate transport via proton symport, periplasmatic, no gene assigned.
- Lead [extracellular] ⇌ Lead [periplasm]. Lead diffusion extracellular to periplasm, no gene assigned.
- ATP [cytoplasm] + H2O [cytoplasm] + Lead [cytoplasm] → ADP [cytoplasm] + H+ [cytoplasm] + Lead [periplasm] + phosphate [cytoplasm]. Lead (Pb+2) ABC transporter, periplasmatic, no gene assigned.
- Protoheme [extracellular] ⇌ Protoheme [periplasm]. Protoheme diffusion extracellular to periplasm, no gene assigned.
- ATP [cytoplasm] + H2O [cytoplasm] + Protoheme [periplasm] → ADP [cytoplasm] + H+ [cytoplasm] + Protoheme [cytoplasm] + phosphate [cytoplasm]. Heme transport via ABC system, periplasmatic, no gene assigned.
- Pimelate [extracellular] ⇌ Pimelate [periplasm]. Pimelate diffusion extracellular to periplasm, no gene assigned.
- Pimelate [periplasm] ⇌ Pimelate [cytoplasm]. pimelate transport via diffusion, reversible, periplasmatic, no gene assigned.
- ATP [cytoplasm] + H2O [cytoplasm] + phosphate [periplasm] → ADP [cytoplasm] + H+ [cytoplasm] + 2 phosphate [cytoplasm]. phosphate transport via ABC system, periplasmatic, no gene assigned.
- phosphate [extracellular] ⇌ phosphate [periplasm]. hydrogenphosphate diffusion extracellular to periplasm, no gene assigned.
- Salicin [extracellular] ⇌ Salicin [periplasm]. Salicin diffusion extracellular to periplasm, no gene assigned.
- Phosphoenolpyruvate [cytoplasm] + Salicin [periplasm] → Pyruvate [cytoplasm] + Salicin 6-phosphate [cytoplasm]. salicin transport via PEP:Pyr PTS, periplasmatic, no gene assigned.
- D-glucitol [extracellular] ⇌ D-glucitol [periplasm]. D-glucitol diffusion extracellular to periplasm, no gene assigned.
- Phosphoenolpyruvate [cytoplasm] + D-glucitol [periplasm] → Pyruvate [cytoplasm] + D-Sorbitol 6-phosphate [cytoplasm]. D sorbitol transport via PEPPyr PTS, periplasmatic, no gene assigned.
- L-serine [extracellular] ⇌ L-serine [periplasm]. L-serine diffusion extracellular to periplasm, no gene assigned.
- H+ [periplasm] + L-serine [periplasm] ⇌ H+ [cytoplasm] + L-serine [cytoplasm]. L-serine reversible transport via proton symport, periplasmatic, no gene assigned.
- sulfate [extracellular] ⇌ sulfate [periplasm]. sulfate diffusion extracellular to periplasm, no gene assigned.
- H+ [periplasm] + sulfate [periplasm] ⇌ H+ [cytoplasm] + sulfate [cytoplasm]. sulfate transport in via proton symport, periplasmatic, no gene assigned.
- ATP [cytoplasm] + H2O [cytoplasm] + sulfate [periplasm] → ADP [cytoplasm] + H+ [cytoplasm] + phosphate [cytoplasm] + sulfate [cytoplasm]. sulfate transport via ABC system, periplasmatic (EC 3.6.3.25), no gene assigned.
- Spermidine [extracellular] ⇌ Spermidine [periplasm]. Spermidine diffusion extracellular to periplasm, no gene assigned.
- ATP [cytoplasm] + H2O [cytoplasm] + Spermidine [periplasm] → ADP [cytoplasm] + H+ [cytoplasm] + phosphate [cytoplasm] + Spermidine [cytoplasm]. spermidine transport via ABC system, periplasmatic (EC 3.6.3.31), no gene assigned.
- Succinate [extracellular] ⇌ Succinate [periplasm]. Succinate diffusion extracellular to periplasm, no gene assigned.
- H+ [periplasm] + Succinate [periplasm] ⇌ H+ [cytoplasm] + Succinate [cytoplasm]. succinate transport via proton symport, periplasmatic, no gene assigned.
- Sucrose [extracellular] ⇌ Sucrose [periplasm]. Sucrose diffusion extracellular to periplasm, no gene assigned.
- Phosphoenolpyruvate [cytoplasm] + Sucrose [periplasm] → Pyruvate [cytoplasm] + Sucrose 6-phosphate [cytoplasm]. sucrose transport via PEP:Pyr PTS, periplasmatic, no gene assigned.
- sulfoacetate [extracellular] ⇌ sulfoacetate [periplasm]. sulfoacetate diffusion extracellular to periplasm, no gene assigned.
- ATP [cytoplasm] + H2O [cytoplasm] + sulfoacetate [periplasm] → ADP [cytoplasm] + H+ [cytoplasm] + phosphate [cytoplasm] + sulfoacetate [cytoplasm]. sulfoacetate transport via ABC system, periplasmatic, no gene assigned.
- Taurine [extracellular] ⇌ Taurine [periplasm]. Taurine diffusion extracellular to periplasm, no gene assigned.
- ATP [cytoplasm] + H2O [cytoplasm] + Taurine [periplasm] → ADP [cytoplasm] + H+ [cytoplasm] + phosphate [cytoplasm] + Taurine [cytoplasm]. taurine transport via ABC system, periplasmatic (EC 3.6.3.36), no gene assigned.
- taurocholate [extracellular] ⇌ taurocholate [periplasm]. Taurocholate diffusion extracellular to periplasm, no gene assigned.
- taurochenodeoxycholate [extracellular] ⇌ taurochenodeoxycholate [periplasm]. taurochenodeoxycholate diffusion extracellular to periplasm, no gene assigned.
- Taurodeoxycholic acid [extracellular] ⇌ Taurodeoxycholic acid [periplasm]. Taurodeoxycholic acid diffusion extracellular to periplasm, no gene assigned.
- Thiamin monophosphate [extracellular] ⇌ Thiamin monophosphate [periplasm]. Thiamin monophosphate diffusion extracellular to periplasm, no gene assigned.
- H+ [periplasm] + Thiamin monophosphate [periplasm] ⇌ H+ [cytoplasm] + Thiamin monophosphate [cytoplasm]. Thiamin monophosphate transport in via proton symport, irreversible, periplasmatic, no gene assigned.
- Thiamin [extracellular] ⇌ Thiamin [periplasm]. Thiamin diffusion extracellular to periplasm, no gene assigned.
- ATP [cytoplasm] + H2O [cytoplasm] + Thiamin [periplasm] → ADP [cytoplasm] + H+ [cytoplasm] + phosphate [cytoplasm] + Thiamin [cytoplasm]. thiamine transport via ABC system, periplasmatic, no gene assigned.
- Trehalose [extracellular] ⇌ Trehalose [periplasm]. Trehalose diffusion extracellular to periplasm, no gene assigned.
- Phosphoenolpyruvate [cytoplasm] + Trehalose [periplasm] → Pyruvate [cytoplasm] + alpha,alpha-Trehalose 6-phosphate [cytoplasm]. trehalose transport via PEP:Pyr PTS, periplasmatic (EC 2.7.1.69), no gene assigned.
- thiosulfate(2-) [extracellular] ⇌ thiosulfate(2-) [periplasm]. thiosulfate(2-) diffusion extracellular to periplasm, no gene assigned.
- ATP [cytoplasm] + H2O [cytoplasm] + thiosulfate(2-) [periplasm] → ADP [cytoplasm] + H+ [cytoplasm] + phosphate [cytoplasm] + thiosulfate(2-) [cytoplasm]. thiosulfate transport via ABC system, periplasmatic (EC 3.6.3.25), no gene assigned.
- tetradecanoate (n-C14:0) [extracellular] ⇌ tetradecanoate (n-C14:0) [periplasm]. tetradecanoate (n-C14:0) diffusion extracellular to periplasm, no gene assigned.
- H+ [periplasm] + tetradecanoate (n-C14:0) [periplasm] → H+ [cytoplasm] + tetradecanoate (n-C14:0) [cytoplasm]. Tetradecanoate transport via proton symport, periplasmatic, no gene assigned.
- L-valine [extracellular] ⇌ L-valine [periplasm]. L-valine diffusion extracellular to periplasm, no gene assigned.
- ATP [cytoplasm] + H2O [cytoplasm] + L-valine [periplasm] → ADP [cytoplasm] + H+ [cytoplasm] + phosphate [cytoplasm] + L-valine [cytoplasm]. L-valine transport via ABC system, periplasmatic, no gene assigned.